A KEGG organism pathway
Organism: Hymenobacter sediminicola (Prokaryotes > Bacteria > Bacteroidota > Hymenobacter)
Derived from the reference map by orthology, which does not show that the pathway is active here.
Only part of this genome's gene assignments is listed here.

[Reactions]
- 1D-myo-Inositol 3-phosphate => myo-Inositol. 1D-myo-Inositol 3-phosphate + H2O <=> myo-Inositol + Orthophosphate (R01187, EC 3.1.3.25). Catalysed by myo-inositol-1(or 4)-monophosphatase: H4317_00530.
- Inositol 1-phosphate => myo-Inositol. Inositol 1-phosphate + H2O <=> myo-Inositol + Orthophosphate (R01185, EC 3.1.3.25). Catalysed by myo-inositol-1(or 4)-monophosphatase: H4317_00530.
- 3-Oxopropanoate => Acetyl-CoA. 3-Oxopropanoate + CoA + NAD+ <=> Acetyl-CoA + CO2 + NADH + H+ (R00705, EC 1.2.1.18, 1.2.1.27). Catalysed by malonate-semialdehyde dehydrogenase (acetylating) / methylmalonate-semialdehyde dehydrogenase: H4317_13045.
- 3-Oxopropanoate => Acetyl-CoA. 3-Oxopropanoate + CoA + NADP+ <=> Acetyl-CoA + CO2 + NADPH + H+ (R00706, EC 1.2.1.18). Catalysed by malonate-semialdehyde dehydrogenase (acetylating) / methylmalonate-semialdehyde dehydrogenase: H4317_13045.
- Glycerone phosphate => D-Glyceraldehyde 3-phosphate. D-Glyceraldehyde 3-phosphate <=> Glycerone phosphate (R01015, EC 5.3.1.1). Catalysed by triosephosphate isomerase (TIM): H4317_02740.
- myo-Inositol 4-phosphate => myo-Inositol. myo-Inositol 4-phosphate + H2O <=> myo-Inositol + Orthophosphate (R01186, EC 3.1.3.25). Catalysed by myo-inositol-1(or 4)-monophosphatase: H4317_00530.

This pathway is Inositol phosphate metabolism - Hymenobacter sediminicola.
KEGG pathway hsk00562
Class: Metabolism > Carbohydrate metabolism
